Proline biosynthesis in Abyssalbus ytuae MT3330

Genome GCF_022807975.1 (Bacteroidota); 3 of 4 orthologous groups present.

- ProB, Glutamate 5-kinase (COG0263; EC 2.7.2.11): MQE35_RS00220 (WP_255843420.1, 255 aa), MQE35_RS12500 (WP_255841760.1, 256 aa)
  L-glutamate + ATP = L-glutamyl 5-phosphate + ADP
- ProA, Gamma-glutamyl phosphate reductase (COG0014; EC 1.2.1.41): MQE35_RS12495 (WP_255841759.1, 399 aa)
  L-glutamate 5-semialdehyde + phosphate + NADP(+) = L-glutamyl 5-phosphate + NADPH + H(+)
- ProC, Pyrroline-5-carboxylate reductase (COG0345; EC 1.5.1.2): MQE35_RS12505 (WP_255841762.1, 268 aa)
  (1) L-proline + NAD(+) = (S)-1-pyrroline-5-carboxylate + NADH + 2 H(+). (2) L-proline + NADP(+) = (S)-1-pyrroline-5-carboxylate + NADPH + 2 H(+)
Not found in this genome: OCDMu (COG2423)
